EMBL GEMs Eubacterium xylanophilum ATCC 35991: Methionine Metabolism
Organism: Eubacterium xylanophilum ATCC 35991
21 reactions and 10 genes.
The model file names no subsystems; reactions are grouped by the subsystem or pathway that their identifiers have in BiGG, VMH, KEGG or MetaCyc, so a group may be only a fragment of its pathway.

- Acetyl-CoA + L-Homoserine <=> Coenzyme A + O Acetyl L homoserine in the cytosol. Homoserine O trans acetylase (EC 2.3.1.31), encoded by WP_026835317.1 or WP_026835696.1.
- Hydrogen sulfide + O Acetyl L homoserine => Acetate + H+ + L-Homocysteine in the cytosol. O acetylhomoserine  thiol  lyase (EC 2.5.1.49), encoded by WP_026834831.1 or WP_026835317.1 or WP_026835502.1.
- S-Adenosyl-L-homocysteine + H2O <=> Adenosine + L-Homocysteine in the cytosol. Adenosylhomocysteinase (EC 3.3.1.1), no gene assigned.
- 5-Methyltetrahydrofolate + L-Homocysteine => H+ + L-Methionine + 5,6,7,8-Tetrahydrofolate in the cytosol. Methionine synthase (EC 2.1.1.13), encoded by WP_026834775.1 or WP_026836181.1.
- ATP + H2O + L-Methionine => S-Adenosyl-L-methionine + Phosphate + Diphosphate in the cytosol. Methionine adenosyltransferase (EC 2.5.1.6), encoded by WP_026834462.1.
- S-Adenosyl-L-methionine + Cytosine <=> S-Adenosyl-L-homocysteine + H+ + 5-Methylcytosine in the cytosol. Cytosine 5 methyltransferase (EC 2.1.1.37), no gene assigned.
- S-Adenosyl-L-homocysteine + H2O => Adenine + S-Ribosyl-L-homocysteine in the cytosol. S-adenosylhomocysteine nucleosidase (EC 3.2.2.9), encoded by WP_026834738.1.
- S-Ribosyl-L-homocysteine => 4,5-dihydroxy-2,3-pentanedione + L-Homocysteine in the cytosol. S-ribosylhomocysteine cleavage enzyme (EC 4.4.1.21), encoded by WP_026835020.1.
- 4,5-dihydroxy-2,3-pentanedione => H2O + 4-hydroxy-5-methyl-3(2H)-furanone in the cytosol. 4,5-dihydroxy-2,3-pentanedione cyclization (spontaneous), spontaneous (no gene).
- 5-Methyltetrahydrofolate + L-Homocysteine => L-Methionine + 5,6,7,8-Tetrahydrofolate in the cytosol. METS (EC 2.1.1.13), encoded by WP_026834775.1.
- H2O + L-Methionine => 2-Oxobutanoate + Ammonium + Methanethiol in the cytosol. Methionine g lyase (EC 4.4.1.11), no gene assigned.
- Hydrogen peroxide + L-Methionine => H2O + L-Methionine Sulfoxide in the cytosol. Methionine oxidation (spontaneous), spontaneous (no gene).
- L-Methionine Sulfoxide + Reduced thioredoxin => H2O + L-Methionine + Oxidized thioredoxin in the cytosol. L-methionine-S-oxide reductase (EC 1.8.4.14), no gene assigned.
- L-Cysteine + O Acetyl L homoserine => Acetate + L-Cystathionine + H+ in the cytosol. Metb1 (EC 2.5.1.48), encoded by WP_026834831.1.
- L-Cystathionine + H2O => 2-Oxobutanoate + L-Cysteine + Ammonium in the cytosol. Cystathionine g lyase (EC 4.4.1.1), encoded by WP_026834831.1.
- L-Cysteine + O-Succinyl-L-homoserine => L-Cystathionine + H+ + Succinate in the cytosol. O-succinylhomoserine lyase (L-cysteine) (EC 2.5.1.48), encoded by WP_026834831.1 or WP_026835317.1.
- L-Cystathionine + H2O => L-Homocysteine + Ammonium + Pyruvate in the cytosol. Cystathionine b-lyase (EC 4.4.1.8), encoded by WP_026834830.1 or WP_026834831.1.
- L-Homoserine + Succinyl-CoA => Coenzyme A + O-Succinyl-L-homoserine in the cytosol. Homoserine O-succinyltransferase (EC 2.3.1.46), encoded by WP_026835696.1.
- Hydrogen sulfide + O-Succinyl-L-homoserine => L-Homocysteine + Succinate in the cytosol. O succinylhomoserine lyase  H2S (EC 2.5.1.-, 2.5.1.48), encoded by WP_026834831.1.
- Hydrogen sulfide + O-Succinyl-L-homoserine => H+ + L-Homocysteine + Succinate in the cytosol. O-succinylhomoserine lyase (H2S) (EC 2.5.1.48), encoded by WP_026834831.1 or WP_026835317.1.
- H2O + O-Succinyl-L-homoserine => 2-Oxobutanoate + H+ + Ammonium + Succinate in the cytosol. O succinylhomoserine lyase  elimination   reversible (EC 4.2.99.9), encoded by WP_026834831.1.